Organism: Glycine max
Source: MapMan bin assignment (PLAZA 5.0)

I catalytic components (4):
Glyma.02G181200, LOC100779532, LOC100812761, LOC100814083

II catalytic components (5):
LOC100778777 LOC100790162 LOC100804975 LOC100810288 LOC100812506

III catalytic components (3):
- LOC100790845 (DNA-directed RNA polymerase III subunit 2)
- LOC100811292 (DNA-directed RNA polymerase III subunit 1)
- LOC100818991 (DNA-directed RNA polymerase III subunit 2)

IV catalytic components (4):
LOC100779425, LOC100796185, LOC100815934, LOC100810483

V catalytic components (4):
LOC100779425 LOC100801412 LOC100815934 LOC100785844

I-V shared regulatory components (37):
- Glyma.08G146800
- LOC100305739 (uncharacterized LOC100305739)
- LOC100305979 (uncharacterized LOC100305979)
- LOC100306033 (DNA-directed RNA polymerase II subunit family protein)
- LOC100306098 (uncharacterized LOC100306098)
- LOC100499661 (uncharacterized LOC100499661)
- LOC100499667 (uncharacterized LOC100499667)
- LOC100499860 (uncharacterized LOC100499860)
- LOC100500417 (DNA-directed RNA polymerases II, IV and V subunit 12)
- LOC100500450 (DNA-directed RNA polymerase subunit 10-like protein)
- LOC100500695 (uncharacterized LOC100500695)
- LOC100527000 (DNA-directed RNA polymerase subunit 10-like protein)
- LOC100527316 (DNA-directed RNA polymerase II subunit)
- LOC100527704 (DNA-directed RNA polymerase II subunit RPB4)
- LOC100527862 (uncharacterized LOC100527862)
- LOC100527865 (DNA-directed RNA polymerases II, IV and V subunit 11)
- LOC100775415 (DNA-directed RNA polymerase subunit 10-like protein)
- LOC100775535 (DNA-directed RNA polymerases IV and V subunit 4)
- LOC100779047 (DNA-directed RNA polymerases II, IV and V subunit 3)
- LOC100780342 (DNA-directed RNA polymerases II, IV and V subunit 8B)
- LOC100784219 (DNA-directed RNA polymerase II subunit RPB11-like)
- LOC100790164 (DNA-directed RNA polymerases II, IV and V subunit 12)
- LOC100792565 (DNA-directed RNA polymerases II, IV and V subunit 3)
- LOC100793057 (DNA-directed RNA polymerase II subunit RPB7)
- LOC100794926 (DNA-directed RNA polymerases II, IV and V subunit 6A)
- LOC100797078 (DNA-directed RNA polymerase subunit 10-like protein)
- LOC100799908 (DNA-directed RNA polymerase V subunit 5C)
- LOC100802125 (DNA-directed RNA polymerases II, IV and V subunit 9A)
- LOC100804393 (DNA-directed RNA polymerases II, IV and V subunit 11)
- LOC100805412 (DNA-directed RNA polymerase V subunit 5C)
- LOC100806190 (DNA-directed RNA polymerases II, IV and V subunit 9A)
- LOC100806909 (DNA-directed RNA polymerases II, IV and V subunit 8B)
- LOC100807892 (DNA-directed RNA polymerases I and III subunit RPAC2)
- LOC100809792 (DNA-directed RNA polymerases IV and V subunit 4)
- LOC100816388 (DNA-directed RNA polymerases I, II, and III subunit RPABC3-like)
- LOC102670224 (DNA-directed RNA polymerase V subunit 5A)
- RNA polymerase II (DNA-directed RNA polymerase II subunit RPB7)

MapMan bin: RNA biosynthesis > DNA-dependent RNA polymerase (Pol) complexes
Identifier: 15.1
Parent bin: RNA biosynthesis
Child terms with annotated genes: RNA biosynthesis > DNA-dependent RNA polymerase (Pol) complexes > Pol I catalytic components (4); RNA biosynthesis > DNA-dependent RNA polymerase (Pol) complexes > Pol II catalytic components (5); RNA biosynthesis > DNA-dependent RNA polymerase (Pol) complexes > Pol III catalytic components (3); RNA biosynthesis > DNA-dependent RNA polymerase (Pol) complexes > Pol IV catalytic components (4); RNA biosynthesis > DNA-dependent RNA polymerase (Pol) complexes > Pol V catalytic components (4); RNA biosynthesis > DNA-dependent RNA polymerase (Pol) complexes > Pol I-V shared regulatory components (37)
